Phospholipid metabolism in Notoacmeibacter ruber

Class: Lipid metabolism. Proteins placed by automatic annotation (unreviewed entries).

Member: acyl phosphate:glycerol-3-phosphate acyltransferase (EC 2.3.1.275). Genes: plsY (D8780_05360, A0A3L7JAE2)
  an acyl phosphate + sn-glycerol 3-phosphate = a 1-acyl-sn-glycero-3-phosphate + phosphate [RHEA:34075]
Member: phosphate acyltransferase (EC 2.3.1.274). Genes: plsX (D8780_02945, A0A3L7JA39)
  a fatty acyl-[ACP] + phosphate = an acyl phosphate + holo-[ACP] [RHEA:42292]
